# Nucleotide excision repair - Streptomyces alboniger
KEGG pathway salw03420
Organism: Streptomyces alboniger (Prokaryotes > Bacteria > Actinomycetota > Streptomyces)
The steps and any description are KEGG's general ones. This genome's genes are matched to them by orthology.
Class: Genetic Information Processing > Replication and repair

Genes:
  mfd (CP975_14310): transcription-repair coupling factor [K03723; EC 5.6.2.4]
  uvrA (CP975_08320): excinuclease ABC subunit UvrA [K03701]
  CP975_31955: excinuclease ABC subunit UvrA [K03701]
  uvrB (CP975_08370): excinuclease ABC subunit UvrB [K03702]
  uvrC (CP975_08285): excinuclease ABC subunit UvrC [K03703]
  pcrA (CP975_21450): DNA helicase PcrA [K03657; EC 5.6.2.4]
  CP975_23565: ATP-dependent helicase [K03657; EC 5.6.2.4]
  CP975_23600: ATP-dependent DNA helicase UvrD2 [K03657; EC 5.6.2.4]
  polA (CP975_08630): DNA polymerase I [K02335; EC 2.7.7.7]
  ligA (CP975_25215): NAD-dependent DNA ligase LigA [K01972; EC 6.5.1.2]
  CP975_15660: helicase [K10843; EC 5.6.2.4]
